Organism: Meiothermus luteus. Proteins placed by automatic annotation (unreviewed entries).

Sub-pathway: L-kynurenine from L-tryptophan
Step 1 of 2: tryptophan 2,3-dioxygenase (EC 1.13.11.11). Genes: kynA (Mlute_01057, A0A399EUE9)
  L-tryptophan + O2 = N-formyl-L-kynurenine [RHEA:24536]
Step 2 of 2: arylformamidase (EC 3.5.1.9). Genes: kynB_2 (Mlute_01217, A0A399EPT8)
  N-formyl-L-kynurenine + H2O = L-kynurenine + formate + H(+) [RHEA:13009]

Pathway: L-tryptophan degradation via kynurenine pathway (amino-acid degradation) in Meiothermus luteus.
